FAD biosynthesis in Tenebrionibacter intestinalis

Class: Cofactor biosynthesis. Proteins placed by automatic annotation (unreviewed entries).

Sub-pathway: FAD from FMN
Step 1 of 1: FAD synthase (EC 2.7.7.2); riboflavin kinase (EC 2.7.1.26). Genes: ribF (JJB97_14635, A0A8K0V3R3)
  FMN + ATP + H(+) = FAD + diphosphate [RHEA:17237]
  riboflavin + ATP = FMN + ADP + H(+) [RHEA:14357]
